AGORA2 Pseudomonas aeruginosa 2 1 26: Citric acid cycle
Organism: Pseudomonas aeruginosa 2 1 26
24 reactions and 20 genes.
Reactions are grouped by the subsystem they have in other AGORA2 strains.

1. succinate dehyrdogenase (SUCD4), EC 1.3.99.1
   FADH2 + Ubiquinone-8 <-> FAD + Ubiquinol-8  (cytoplasm)
   Genes: HMPREF1030_RS21770 or HMPREF1030_RS21765

2. 3-Carboxy-1-hydroxypropyl-ThPP:lipoamide (3CARLPDH), EC 1.2.4.2
   3-Carboxy-1-hydroxypropyl-ThPP + lipoamide <-> S-Succinyldihydrolipoamide + Thiamine diphosphate  (cytoplasm)
   Genes: HMPREF1030_RS21750

3. 2-oxoglutarate dehydrogenase (r0163c), EC 1.2.4.2
   2-Oxoglutarate + H+ + Thiamine diphosphate -> 3-Carboxy-1-hydroxypropyl-ThPP + CO2  (cytoplasm)
   Genes: HMPREF1030_RS21750

4. aconitase (half-reaction A, Citrate hydro-lyase) (ACONTa), EC 4.2.1.3
   Citrate <-> cis-Aconitate + H2O  (cytoplasm)
   Genes: HMPREF1030_RS20725 or HMPREF1030_RS21875

5. aconitase (half-reaction B, Isocitrate hydro-lyase) (ACONTb), EC 4.2.1.3
   cis-Aconitate + H2O <-> Isocitrate  (cytoplasm)
   Genes: HMPREF1030_RS20725 or HMPREF1030_RS21875

6. Isocitrate Dehydrogenase (NADP) (ICDHy), EC 1.1.1.42
   Isocitrate + NADP+ -> 2-Oxoglutarate + CO2 + NADPH  (cytoplasm)

7. Isocitrate lyase (ICL), EC 4.1.3.1
   Isocitrate -> glyoxylate + Succinate  (cytoplasm)
   Genes: HMPREF1030_RS15420

8. succinate dehydrogenase (SUCD1), EC 1.3.5.2
   FAD + Succinate <-> FADH2 + Fumarate  (cytoplasm)
   Genes: HMPREF1030_RS21770 or HMPREF1030_RS21765

9. fumarate reductase (FRD2), EC 1.3.99.1
   Fumarate + Menaquinol 8 -> Menaquinone 8 + Succinate  (cytoplasm)
   Genes: HMPREF1030_RS21770 and HMPREF1030_RS21765

10. Malate dehydrogenase (menaquinone 8 as acceptor) (MDH3), EC 1.1.5.4
   L-malate + Menaquinone 8 -> Menaquinol 8 + Oxaloacetate  (cytoplasm)
   Genes: HMPREF1030_RS35195 or HMPREF1030_RS11135

11. citrate synthase (CS), EC 2.3.3.1, 2.3.3.16, 2.3.3.3
   Acetyl-CoA + H2O + Oxaloacetate -> Citrate + CoA + H+  (cytoplasm)

12. Citrate Lyase (CITL), EC 4.1.3.6
   Citrate -> Acetate + Oxaloacetate  (cytoplasm)

13. Malate Dehydrogenase (MDH), EC 1.1.1.299, 1.1.1.37
   L-malate + NAD+ <-> H+ + NADH + Oxaloacetate  (cytoplasm)

14. Oxaloacetate synthase, reversible (OAASr), EC 2.3.3.1, 2.3.3.3, 4.1.3.7
   Citrate + CoA + H+ <-> Acetyl-CoA + H2O + Oxaloacetate  (cytoplasm)
   Genes: HMPREF1030_RS21775

15. phosphoenolpyruvate carboxykinase (PPCK), EC 4.1.1.49
   ATP + Oxaloacetate -> ADP + CO2 + Phosphoenolpyruvate  (cytoplasm)

16. succinate dehydrogenase (irreversible) (SUCDi), EC 1.3.5.2
   Ubiquinone-8 + Succinate -> Fumarate + Ubiquinol-8  (cytoplasm)
   Genes: (HMPREF1030_RS21770 and HMPREF1030_RS21765) or HMPREF1030_RS21755 or HMPREF1030_RS21760

17. fumarate reductase (FRD3), EC 1.3.99.1
   2-Demethylmenaquinol 8 + Fumarate -> 2-Demethylmenaquinone 8 + Succinate  (cytoplasm)
   Genes: HMPREF1030_RS21770 and HMPREF1030_RS21765

18. succinyl-CoA synthetase (ADP-forming) (SUCOAS), EC 6.2.1.5
   ATP + CoA + Succinate <-> ADP + phosphate + Succinyl-CoA  (cytoplasm)
   Genes: HMPREF1030_RS21740 and HMPREF1030_RS21735

19. succinyl-CoA:enzyme N6-(dihydrolipoyl)lysine S-succinyltransferase, irreversible (r0556ci)
   dihydrolipoamide + Succinyl-CoA -> S-Succinyldihydrolipoamide + CoA  (cytoplasm)
   Genes: HMPREF1030_RS0106575

20. Fumarase (FUM), EC 4.2.1.2
   Fumarate + H2O <-> L-malate  (cytoplasm)
   Genes: HMPREF1030_RS32535 or HMPREF1030_RS31840 or HMPREF1030_RS27410

21. (S)-Malate:FAD oxidoreductase, irreversible (MALFADOi)
   FAD + L-malate -> FADH2 + Oxaloacetate  (cytoplasm)
   Genes: HMPREF1030_RS11135 or HMPREF1030_RS35195

22. Malate dehydrogenase (ubiquinone 8 as acceptor) (MDH2), EC 1.1.5.4
   L-malate + Ubiquinone-8 -> Oxaloacetate + Ubiquinol-8  (cytoplasm)
   Genes: HMPREF1030_RS35195 or HMPREF1030_RS11135

23. malic enzyme (NAD) (ME1), EC 1.1.1.38
   L-malate + NAD+ -> CO2 + NADH + Pyruvate  (cytoplasm)
   Genes: HMPREF1030_RS11035

24. pyruvate carboxylase (PC), EC 6.4.1.1
   ATP + Bicarbonate + Pyruvate -> ADP + H+ + Oxaloacetate + phosphate  (cytoplasm)
   Genes: HMPREF1030_RS33145 or HMPREF1030_RS33140

Genes: HMPREF1030_RS21750, HMPREF1030_RS20725, HMPREF1030_RS21875, HMPREF1030_RS21770, HMPREF1030_RS21765, HMPREF1030_RS32535, HMPREF1030_RS31840, HMPREF1030_RS27410, HMPREF1030_RS15420, HMPREF1030_RS11135, HMPREF1030_RS35195, HMPREF1030_RS11035, HMPREF1030_RS21775, HMPREF1030_RS33145, HMPREF1030_RS33140, HMPREF1030_RS21755, HMPREF1030_RS21760, HMPREF1030_RS21740, HMPREF1030_RS21735, HMPREF1030_RS0106575